Pantothenate and CoA biosynthesis in unclassified Oscillospiraceae (metagenomic species pangenome msp_0902)
Subsystem of Gut microbiome atlas model msp_0902, a genome-scale metabolic model of unclassified Oscillospiraceae (metagenomic species pangenome msp_0902). It holds 8 reactions.
The model file names no subsystems; reactions are grouped by the subsystem or pathway that their identifiers have in BiGG, VMH, KEGG or MetaCyc, so a group may be only a fragment of its pathway.

reaction | equation | compartment | EC | gene rule | PMID
rxn00898: 2,3-Dihydroxy-3-methylbutanoate hydro-lyase | 2,3-Dihydroxy-isovalerate → H2O + 3-Methyl-2-oxobutanoate | cytosol | 4.2.1.9 | - | -
rxn02128: ATP:pantothenate 4'-phosphotransferase | ATP + Pantetheine → ADP + Phosphopantetheine | cytosol | 2.7.1.33, 2.7.1.34 | - | -
rxn02175: ATP:pantetheine-4'-phosphate adenylyltransferase | ATP + Phosphopantetheine ⇌ PPi + Dephospho-CoA | cytosol | 2.7.7.3 | - | -
rxn00100: ATP:dephospho-CoA 3'-phosphotransferase | ATP + Dephospho-CoA → ADP + CoA | cytosol | 2.7.1.24 | - | -
rxn03047: ATP:pantothenate 4'-phosphotransferase | ATP + N-Pantothenoylcysteine ⇌ ADP + (R)-4'-Phosphopantothenoyl-L-cysteine | cytosol | 2.7.1.33 | - | -
rxn02341: N-[(R)-4'-Phosphopantothenoyl]-L-cysteine carboxy-lyase | H+ + (R)-4'-Phosphopantothenoyl-L-cysteine → CO2 + Phosphopantetheine | cytosol | 4.1.1.36 | - | -
rxn06023: CoA:apo-[acyl-carrier-protein] pantetheinephosphotransferase | CoA + apo-ACP → Adenosine 3-5-bisphosphate + ACP | cytosol | 2.7.8.7 | - | -
rxn12510: ATP:pantothenate 4'-phosphotransferase | ATP + PAN → ADP + 4-phosphopantothenate | cytosol | 2.7.1.33 | - | -